Sphingolipid metabolism

Organism: Saccharomyces cerevisiae
Source: Reactome R-SCE-428157; GO: sphingolipid metabolic process (GO:0006665)

Inferred computationally, by protein orthology, from the curated human pathway; names of forms and residue numbers follow that pathway's proteins.

Evidence (PubMed): 18165232, 18216770, 28295942, 12011104

Parent pathway: Metabolism of lipids
Child pathways:
- Sphingolipid de novo biosynthesis
- Sphingolipid catabolism
- Glycosphingolipid metabolism

Genes (sub-pathways included) (19): BPT1, DPL1, DPP1, HFD1, ISC1, LAC1, LAG1, LCB3, LCB4, LCB5, LPP1, NPP1, NPP2, PPN1, TIM54, TSC10, YCF1, YDC1, YSR3